N-acetylneuraminate metabolism in Pelodiscus sinensis

Class: Amino-sugar metabolism. Proteins placed by automatic annotation (unreviewed entries).

Member: N-acylneuraminate cytidylyltransferase (EC 2.7.7.43). Genes: ENSPSIG00000002654.1 (K7F3W9)
  an N-acylneuraminate + CTP = a CMP-N-acyl-beta-neuraminate + diphosphate [RHEA:11344]
